EMBL GEMs Bacillus acidiceler DSM 18954: Energy Metabolism
Organism: Bacillus acidiceler DSM 18954
6 reactions and 5 genes.
The model file names no subsystems; reactions are grouped by the subsystem or pathway that their identifiers have in BiGG, VMH, KEGG or MetaCyc, so a group may be only a fragment of its pathway.

- FADH2 + Menaquinone 8 -> FAD + Menaquinol 8 in the cytosol. Menaquinone:FAD oxidoreductase, encoded by B6K90_RS02985 [WP_088011039_1] and B6K90_RS02990 [WP_088011041_1] and B6K90_RS09890 [WP_088012562_1].
- 2 Fe3+ [extracellular space] + Ubiquinol [cytosol] -> 2 Fe2+ [extracellular space] + 2 H+ [extracellular space] + Ubiquinone [cytosol]. Quinon:iron(III) oxidoreductase, no gene assigned.
- 3 H+ [cytosol] + NADH [cytosol] + Ubiquinone [cytosol] -> NAD+ [cytosol] + 2 H+ [extracellular space] + Ubiquinol [cytosol]. NADH dehydrogenase, encoded by B6K90_RS04150 [WP_088011498_1].
- FADH2 + Ubiquinone -> FAD + Ubiquinol in the cytosol. Succinate dehydrogenase cytochrome b, encoded by B6K90_RS06715 [WP_088011980_1].
- 2 H2 + NADP+ + Ferredoxin (oxidized form 4:2) <-> 3 H+ + NADPH + Ferredoxin (reduced form 4:2) in the cytosol. Ferredoxin NADPH linked hydrogenase, no gene assigned.
- FADH2 + 2 NAD+ + Ferredoxin (reduced form 4:2) <-> FAD + 2 NADH + Ferredoxin (oxidized form 4:2) in the cytosol. NAD:FAD oxidoreductase, encoded by B6K90_RS02985 [WP_088011039_1] and B6K90_RS02990 [WP_088011041_1].